Pentose phosphate pathway in Zemynaea arenosa

Class: Carbohydrate degradation. Proteins placed by automatic annotation (unreviewed entries).

Sub-pathway: D-ribose 5-phosphate from D-ribulose 5-phosphate (non-oxidative stage)
Step 1 of 1: ribose-5-phosphate isomerase (EC 5.3.1.6). Genes: rpiA (E4L96_09625, A0A4Y9SJA9)
  aldehydo-D-ribose 5-phosphate = D-ribulose 5-phosphate [RHEA:14657]

Sub-pathway: D-glyceraldehyde 3-phosphate and beta-D-fructose 6-phosphate from D-ribose 5-phosphate and D-xylulose 5-phosphate (non-oxidative stage)
Step 2 of 3: transaldolase (EC 2.2.1.2). Genes: tal (E4L96_16045, A0A4Y9S574)
  D-sedoheptulose 7-phosphate + D-glyceraldehyde 3-phosphate = D-erythrose 4-phosphate + beta-D-fructose 6-phosphate [RHEA:17053]

Sub-pathway: D-ribulose 5-phosphate from D-glucose 6-phosphate (oxidative stage)
Step 1 of 3: glucose-6-phosphate dehydrogenase (NADP(+)) (EC 1.1.1.49); glucose-6-phosphate dehydrogenase [NAD(P)(+)] (EC 1.1.1.363). Genes: zwf (E4L96_16060, A0A4Y9S4Z8)
  D-glucose 6-phosphate + NADP(+) = 6-phospho-D-glucono-1,5-lactone + NADPH + H(+) [RHEA:15841]
